Fatty acid biosynthesis - Actinomyces capricornis
KEGG pathway acap00061
Organism: Actinomyces capricornis (Prokaryotes > Bacteria > Actinomycetota > Actinomyces)
Genes are placed on KEGG's reference pathway by orthology. The organism may not use every step.
Class: Metabolism > Lipid metabolism

Fatty acid biosynthesis, elongation (module M00083, complete in this genome)
1) Acetyl-[acyl-carrier protein] + Malonyl-[acyl-carrier protein] => Acetoacetyl-[acp]. Acetyl-[acyl-carrier protein] + Malonyl-[acyl-carrier protein] <=> Acetoacetyl-[acp] + CO2 + Acyl-carrier protein (R04355, EC 2.3.1.179, 2.3.1.-). Catalysed by 3-oxoacyl-[acyl-carrier-protein] synthase II: MANAM107_25940; fatty acid synthase, bacteria type: fas (MANAM107_24180).
2) Acetoacetyl-[acp] <=> (3R)-3-Hydroxybutanoyl-[acyl-carrier protein]. (3R)-3-Hydroxybutanoyl-[acyl-carrier protein] + NADP+ <=> Acetoacetyl-[acp] + NADPH + H+ (R04533, EC 1.1.1.100, 2.3.1.-). Catalysed by 3-oxoacyl-[acyl-carrier protein] reductase: fabG (MANAM107_09110), MANAM107_21850; fatty acid synthase, bacteria type: fas.
3) (3R)-3-Hydroxybutanoyl-[acyl-carrier protein] <=> But-2-enoyl-[acyl-carrier protein]. (3R)-3-Hydroxybutanoyl-[acyl-carrier protein] <=> But-2-enoyl-[acyl-carrier protein] + H2O (R04428, EC 2.3.1.-). Catalysed by fatty acid synthase, bacteria type: fas.
4) But-2-enoyl-[acyl-carrier protein] <=> Butyryl-[acp]. Butyryl-[acp] + NAD+ <=> But-2-enoyl-[acyl-carrier protein] + NADH + H+ (R04429, EC 2.3.1.-). Catalysed by fatty acid synthase, bacteria type: fas.
5) Butyryl-[acp] + Malonyl-[acyl-carrier protein] => 3-Oxohexanoyl-[acp]. Butyryl-[acp] + Malonyl-[acyl-carrier protein] <=> 3-Oxohexanoyl-[acp] + CO2 + Acyl-carrier protein (R04952, EC 2.3.1.179, 2.3.1.-). Catalysed by 3-oxoacyl-[acyl-carrier-protein] synthase II: MANAM107_25940; fatty acid synthase, bacteria type: fas.
6) 3-Oxohexanoyl-[acp] <=> (3R)-3-Hydroxyhexanoyl-[acyl-carrier protein]. (3R)-3-Hydroxyhexanoyl-[acyl-carrier protein] + NADP+ <=> 3-Oxohexanoyl-[acp] + NADPH + H+ (R04953, EC 1.1.1.100, 2.3.1.-). Catalysed by 3-oxoacyl-[acyl-carrier protein] reductase: fabG, MANAM107_21850; fatty acid synthase, bacteria type: fas.
7) (3R)-3-Hydroxyhexanoyl-[acyl-carrier protein] <=> trans-Hex-2-enoyl-[acp]. (3R)-3-Hydroxyhexanoyl-[acyl-carrier protein] <=> trans-Hex-2-enoyl-[acp] + H2O (R04954, EC 2.3.1.-). Catalysed by fatty acid synthase, bacteria type: fas.
8) trans-Hex-2-enoyl-[acp] <=> Hexanoyl-[acp]. Hexanoyl-[acp] + NAD+ <=> trans-Hex-2-enoyl-[acp] + NADH + H+ (R04955, EC 2.3.1.-). Catalysed by fatty acid synthase, bacteria type: fas.
9) Hexanoyl-[acp] + Malonyl-[acyl-carrier protein] => 3-Oxooctanoyl-[acp]. Hexanoyl-[acp] + Malonyl-[acyl-carrier protein] <=> 3-Oxooctanoyl-[acp] + CO2 + Acyl-carrier protein (R04957, EC 2.3.1.179, 2.3.1.-). Catalysed by 3-oxoacyl-[acyl-carrier-protein] synthase II: MANAM107_25940; fatty acid synthase, bacteria type: fas.
10) 3-Oxooctanoyl-[acp] <=> (3R)-3-Hydroxyoctanoyl-[acyl-carrier protein]. (3R)-3-Hydroxyoctanoyl-[acyl-carrier protein] + NADP+ <=> 3-Oxooctanoyl-[acp] + NADPH + H+ (R04536, EC 1.1.1.100, 2.3.1.-). Catalysed by 3-oxoacyl-[acyl-carrier protein] reductase: fabG, MANAM107_21850; fatty acid synthase, bacteria type: fas.
11) (3R)-3-Hydroxyoctanoyl-[acyl-carrier protein] <=> trans-Oct-2-enoyl-[acp]. (3R)-3-Hydroxyoctanoyl-[acyl-carrier protein] <=> trans-Oct-2-enoyl-[acp] + H2O (R04537, EC 2.3.1.-). Catalysed by fatty acid synthase, bacteria type: fas.
12) trans-Oct-2-enoyl-[acp] <=> Octanoyl-[acp]. Octanoyl-[acp] + NAD+ <=> trans-Oct-2-enoyl-[acp] + NADH + H+ (R04958, EC 2.3.1.-). Catalysed by fatty acid synthase, bacteria type: fas.
13) Octanoyl-[acp] + Malonyl-[acyl-carrier protein] => 3-Oxodecanoyl-[acp]. Octanoyl-[acp] + Malonyl-[acyl-carrier protein] <=> 3-Oxodecanoyl-[acp] + CO2 + Acyl-carrier protein (R04960, EC 2.3.1.179, 2.3.1.-). Catalysed by 3-oxoacyl-[acyl-carrier-protein] synthase II: MANAM107_25940; fatty acid synthase, bacteria type: fas.
14) 3-Oxodecanoyl-[acp] <=> (3R)-3-Hydroxydecanoyl-[acyl-carrier protein]. (3R)-3-Hydroxydecanoyl-[acyl-carrier protein] + NADP+ <=> 3-Oxodecanoyl-[acp] + NADPH (R04534, EC 1.1.1.100, 2.3.1.-). Catalysed by 3-oxoacyl-[acyl-carrier protein] reductase: fabG, MANAM107_21850; fatty acid synthase, bacteria type: fas.
15) (3R)-3-Hydroxydecanoyl-[acyl-carrier protein] <=> trans-Dec-2-enoyl-[acp]. (3R)-3-Hydroxydecanoyl-[acyl-carrier protein] <=> trans-Dec-2-enoyl-[acp] + H2O (R04535, EC 2.3.1.-). Catalysed by fatty acid synthase, bacteria type: fas.
16) trans-Dec-2-enoyl-[acp] <=> Decanoyl-[acp]. Decanoyl-[acp] + NAD+ <=> trans-Dec-2-enoyl-[acp] + NADH + H+ (R04961, EC 2.3.1.-). Catalysed by fatty acid synthase, bacteria type: fas.
17) Decanoyl-[acp] + Malonyl-[acyl-carrier protein] => 3-Oxododecanoyl-[acp]. Decanoyl-[acp] + Malonyl-[acyl-carrier protein] <=> 3-Oxododecanoyl-[acp] + CO2 + Acyl-carrier protein (R04963, EC 2.3.1.179, 2.3.1.-). Catalysed by 3-oxoacyl-[acyl-carrier-protein] synthase II: MANAM107_25940; fatty acid synthase, bacteria type: fas.
18) 3-Oxododecanoyl-[acp] <=> (3R)-3-Hydroxydodecanoyl-[acyl-carrier protein]. (3R)-3-Hydroxydodecanoyl-[acyl-carrier protein] + NADP+ <=> 3-Oxododecanoyl-[acp] + NADPH + H+ (R04964, EC 1.1.1.100, 2.3.1.-). Catalysed by 3-oxoacyl-[acyl-carrier protein] reductase: fabG, MANAM107_21850; fatty acid synthase, bacteria type: fas.
19) (3R)-3-Hydroxydodecanoyl-[acyl-carrier protein] <=> trans-Dodec-2-enoyl-[acp]. (3R)-3-Hydroxydodecanoyl-[acyl-carrier protein] <=> trans-Dodec-2-enoyl-[acp] + H2O (R04965, EC 2.3.1.-). Catalysed by fatty acid synthase, bacteria type: fas.
20) trans-Dodec-2-enoyl-[acp] <=> Dodecanoyl-[acyl-carrier protein]. Dodecanoyl-[acyl-carrier protein] + NAD+ <=> trans-Dodec-2-enoyl-[acp] + NADH + H+ (R04724, EC 2.3.1.-). Catalysed by fatty acid synthase, bacteria type: fas.
21) Dodecanoyl-[acyl-carrier protein] + Malonyl-[acyl-carrier protein] => 3-Oxotetradecanoyl-[acp]. Dodecanoyl-[acyl-carrier protein] + Malonyl-[acyl-carrier protein] <=> 3-Oxotetradecanoyl-[acp] + CO2 + Acyl-carrier protein (R04726, EC 2.3.1.179, 2.3.1.-). Catalysed by 3-oxoacyl-[acyl-carrier-protein] synthase II: MANAM107_25940; fatty acid synthase, bacteria type: fas.
22) 3-Oxotetradecanoyl-[acp] <=> (3R)-3-Hydroxytetradecanoyl-[acyl-carrier protein]. (3R)-3-Hydroxytetradecanoyl-[acyl-carrier protein] + NADP+ <=> 3-Oxotetradecanoyl-[acp] + NADPH + H+ (R04566, EC 1.1.1.100, 2.3.1.-). Catalysed by 3-oxoacyl-[acyl-carrier protein] reductase: fabG, MANAM107_21850; fatty acid synthase, bacteria type: fas.
23) (3R)-3-Hydroxytetradecanoyl-[acyl-carrier protein] <=> trans-Tetradec-2-enoyl-[acp]. (3R)-3-Hydroxytetradecanoyl-[acyl-carrier protein] <=> trans-Tetradec-2-enoyl-[acp] + H2O (R04568, EC 2.3.1.-). Catalysed by fatty acid synthase, bacteria type: fas.
24) trans-Tetradec-2-enoyl-[acp] <=> Tetradecanoyl-[acp]. Tetradecanoyl-[acp] + NAD+ <=> trans-Tetradec-2-enoyl-[acp] + NADH + H+ (R04966, EC 2.3.1.-). Catalysed by fatty acid synthase, bacteria type: fas.
25) Tetradecanoyl-[acp] + Malonyl-[acyl-carrier protein] => 3-Oxohexadecanoyl-[acp]. Tetradecanoyl-[acp] + Malonyl-[acyl-carrier protein] <=> 3-Oxohexadecanoyl-[acp] + CO2 + Acyl-carrier protein (R04968, EC 2.3.1.179, 2.3.1.-). Catalysed by 3-oxoacyl-[acyl-carrier-protein] synthase II: MANAM107_25940; fatty acid synthase, bacteria type: fas.
26) 3-Oxohexadecanoyl-[acp] <=> (3R)-3-Hydroxypalmitoyl-[acyl-carrier protein]. (3R)-3-Hydroxypalmitoyl-[acyl-carrier protein] + NADP+ <=> 3-Oxohexadecanoyl-[acp] + NADPH + H+ (R04543, EC 1.1.1.100, 2.3.1.-). Catalysed by 3-oxoacyl-[acyl-carrier protein] reductase: fabG, MANAM107_21850; fatty acid synthase, bacteria type: fas.
27) (3R)-3-Hydroxypalmitoyl-[acyl-carrier protein] <=> trans-Hexadec-2-enoyl-[acp]. (3R)-3-Hydroxypalmitoyl-[acyl-carrier protein] <=> trans-Hexadec-2-enoyl-[acp] + H2O (R04544, EC 2.3.1.-). Catalysed by fatty acid synthase, bacteria type: fas.
28) trans-Hexadec-2-enoyl-[acp] <=> Hexadecanoyl-[acp]. Hexadecanoyl-[acp] + NAD+ <=> trans-Hexadec-2-enoyl-[acp] + NADH + H+ (R04969, EC 2.3.1.-). Catalysed by fatty acid synthase, bacteria type: fas.

Fatty acid biosynthesis, initiation (module M00082, partly present)
1) Acetyl-CoA <=> Malonyl-CoA. ATP + Acetyl-CoA + HCO3- <=> ADP + Orthophosphate + Malonyl-CoA (R00742, EC 6.4.1.2). Catalysed by acetyl-CoA/propionyl-CoA/long-chain acyl-CoA carboxylase, biotin carboxylase, biotin carboxyl carrier protein: jadJ (MANAM107_24160).
2) Malonyl-CoA => Malonyl-[acyl-carrier protein]. Malonyl-CoA + Acyl-carrier protein <=> CoA + Malonyl-[acyl-carrier protein] (R01626, EC 2.3.1.-). Catalysed by fatty acid synthase, bacteria type: fas.
3) From the substrate of step 1: Acetyl-CoA => Acetyl-[acyl-carrier protein]. Acetyl-CoA + Acyl-carrier protein <=> CoA + Acetyl-[acyl-carrier protein] (R01624, EC 2.3.1.-). Catalysed by fatty acid synthase, bacteria type: fas.
4) Acetyl-[acyl-carrier protein] + Malonyl-[acyl-carrier protein] => Acetoacetyl-[acp]. Reaction R04355 (MANAM107_25940, fas), as in step 1 of module M00083.

Further reactions
* Hexadecanoic acid => Palmitoyl-CoA. ATP + Hexadecanoic acid + CoA <=> AMP + Palmitoyl-CoA + Diphosphate (R01280, EC 6.2.1.3). Catalysed by long-chain-fatty-acid---CoA ligase: MANAM107_01260, MANAM107_02500, MANAM107_02510.
* Acyl-[acyl-carrier protein] + Malonyl-[acyl-carrier protein] => 3-Oxoacyl-[acyl-carrier protein]. Acyl-[acyl-carrier protein] + Malonyl-[acyl-carrier protein] <=> 3-Oxoacyl-[acyl-carrier protein] + CO2 + Acyl-carrier protein (R02768, EC 2.3.1.179). Catalysed by 3-oxoacyl-[acyl-carrier-protein] synthase II: MANAM107_25940.
* 3-Oxoacyl-[acyl-carrier protein] <=> (3R)-3-Hydroxyacyl-[acyl-carrier protein]. (3R)-3-Hydroxyacyl-[acyl-carrier protein] + NADP+ <=> 3-Oxoacyl-[acyl-carrier protein] + NADPH + H+ (R02767, EC 1.1.1.100). Catalysed by 3-oxoacyl-[acyl-carrier protein] reductase: fabG, MANAM107_21850.
* Hexadecanoyl-[acp] + Malonyl-[acyl-carrier protein] => 3-Oxostearoyl-[acp]. Hexadecanoyl-[acp] + Malonyl-[acyl-carrier protein] <=> 3-Oxostearoyl-[acp] + Acyl-carrier protein + CO2 (R07762, EC 2.3.1.179, 2.3.1.-). Catalysed by 3-oxoacyl-[acyl-carrier-protein] synthase II: MANAM107_25940; fatty acid synthase, bacteria type: fas.
* 3-Oxostearoyl-[acp] <=> (3R)-3-Hydroxyoctadecanoyl-[acyl-carrier protein]. 3-Oxostearoyl-[acp] + NADPH + H+ <=> (3R)-3-Hydroxyoctadecanoyl-[acyl-carrier protein] + NADP+ (R07763, EC 1.1.1.100, 2.3.1.-). Catalysed by 3-oxoacyl-[acyl-carrier protein] reductase: fabG, MANAM107_21850; fatty acid synthase, bacteria type: fas.
* (3R)-3-Hydroxyoctadecanoyl-[acyl-carrier protein] <=> (2E)-Octadecenoyl-[acp]. (3R)-3-Hydroxyoctadecanoyl-[acyl-carrier protein] <=> (2E)-Octadecenoyl-[acp] + H2O (R07764, EC 2.3.1.-). Catalysed by fatty acid synthase, bacteria type: fas.
* (2E)-Octadecenoyl-[acp] <=> Octadecanoyl-[acyl-carrier protein]. (2E)-Octadecenoyl-[acp] + NADH + H+ <=> Octadecanoyl-[acyl-carrier protein] + NAD+ (R07765, EC 2.3.1.-). Catalysed by fatty acid synthase, bacteria type: fas.
* Hexadecanoyl-[acp] => Palmitoyl-CoA. Hexadecanoyl-[acp] + CoA <=> Palmitoyl-CoA + Acyl-carrier protein (R10700, EC 2.3.1.-). Catalysed by fatty acid synthase, bacteria type: fas.
* Long-chain fatty acid => Long-chain acyl-CoA. ATP + Long-chain fatty acid + CoA <=> AMP + Diphosphate + Long-chain acyl-CoA (R00390, EC 6.2.1.3). Catalysed by long-chain-fatty-acid---CoA ligase: MANAM107_01260, MANAM107_02500, MANAM107_02510.
* Malonyl-CoA + Acetyl-CoA => Long-chain acyl-CoA. Acetyl-CoA + n Malonyl-CoA + n NADPH + n NADH + 2n H+ <=> Long-chain acyl-CoA + n CoA + n CO2 + n NADP+ + n NAD+ + n H2O (R12328, EC 2.3.1.-). Catalysed by fatty acid synthase, bacteria type: fas.

Compounds on the reference map, across all species
Acetyl-CoA; Malonyl-CoA; Palmitoyl-CoA; Acyl-[acyl-carrier protein]; Acyl-carrier protein; Hexadecanoic acid; Malonate; Long-chain fatty acid; 3-Oxoacyl-[acyl-carrier protein]; trans-2,3-Dehydroacyl-[acyl-carrier protein]; (9Z)-Octadecenoic acid; Oleoyl-[acyl-carrier protein]; Malonyl-[acyl-carrier protein]; (3R)-3-Hydroxyacyl-[acyl-carrier protein]; Octadecanoic acid; Decanoic acid; Dodecanoic acid; Long-chain acyl-CoA; Acetyl-[acyl-carrier protein]; Octadecanoyl-[acyl-carrier protein]; cis-Dec-3-enoyl-[acp]; But-2-enoyl-[acyl-carrier protein]; (3R)-3-Hydroxybutanoyl-[acyl-carrier protein]; (3R)-3-Hydroxydecanoyl-[acyl-carrier protein]; (3R)-3-Hydroxyoctanoyl-[acyl-carrier protein]; (3R)-3-Hydroxypalmitoyl-[acyl-carrier protein]; (3R)-3-Hydroxytetradecanoyl-[acyl-carrier protein]; Dodecanoyl-[acyl-carrier protein]; Acetoacetyl-[acp]; Butyryl-[acp]; 3-Oxohexanoyl-[acp]; (3R)-3-Hydroxyhexanoyl-[acyl-carrier protein]; trans-Hex-2-enoyl-[acp]; Hexanoyl-[acp]; 3-Oxooctanoyl-[acp]; trans-Oct-2-enoyl-[acp]; Octanoyl-[acp]; 3-Oxodecanoyl-[acp]; trans-Dec-2-enoyl-[acp]; Decanoyl-[acp]; 3-Oxododecanoyl-[acp]; (3R)-3-Hydroxydodecanoyl-[acyl-carrier protein]; trans-Dodec-2-enoyl-[acp]; 3-Oxotetradecanoyl-[acp]; trans-Tetradec-2-enoyl-[acp]; Tetradecanoyl-[acp]; 3-Oxohexadecanoyl-[acp]; trans-Hexadec-2-enoyl-[acp]; Hexadecanoyl-[acp]; Octanoic acid; Tetradecanoic acid; (9Z)-Hexadecenoic acid; 3-Oxostearoyl-[acp]; (3R)-3-Hydroxyoctadecanoyl-[acyl-carrier protein]; (2E)-Octadecenoyl-[acp]; Hexadecenoyl-[acyl-carrier protein]; Long-chain acyl-[acyl-carrier protein]; n-7 Unsaturated acyl-[acyl-carrier protein]

Modules complete in this genome
* beta-Oxidation, acyl-CoA synthesis (M00086)
* Fatty acid biosynthesis, elongation (M00083)

Related pathways
* Citrate cycle (TCA cycle); beta-Alanine metabolism; Glycerolipid metabolism; Glycerophospholipid metabolism; Pyruvate metabolism; Lipoic acid metabolism
